A KEGG organism pathway
Organism: Allochromatium vinosum (Prokaryotes > Bacteria > other Gammaproteobacteria > Allochromatium)
Derived from the reference map by orthology, which does not show that the pathway is active here.

Reactions
Acetoacetyl-CoA => Acetyl-CoA. 2 Acetyl-CoA <=> CoA + Acetoacetyl-CoA (R00238, EC 2.3.1.9). Catalysed by acetyl-CoA C-acetyltransferase: Alvin_0063.
[Dihydrolipoyllysine-residue succinyltransferase] S-glutaryldihydrolipoyllysine => Glutaryl-CoA. Glutaryl-CoA + Enzyme N6-(dihydrolipoyl)lysine <=> CoA + [Dihydrolipoyllysine-residue succinyltransferase] S-glutaryldihydrolipoyllysine (R02571, EC 2.3.1.61). Catalysed by 2-oxoglutarate dehydrogenase E2 component (dihydrolipoamide succinyltransferase): Alvin_0292.
Enzyme N6-(dihydrolipoyl)lysine => Enzyme N6-(lipoyl)lysine. Enzyme N6-(dihydrolipoyl)lysine + NAD+ <=> Enzyme N6-(lipoyl)lysine + NADH + H+ (R07618, EC 1.8.1.4). Catalysed by dihydrolipoyl dehydrogenase: Alvin_0803.
D-Lysine <=> 6-Amino-2-oxohexanoate. D-Lysine + 2-Oxo acid <=> 6-Amino-2-oxohexanoate + D-Amino acid (R02851, EC 2.6.1.21). Catalysed by D-alanine transaminase: Alvin_2865.

Name of this pathway: Lysine degradation - Allochromatium vinosum
KEGG pathway alv00310
Class: Metabolism > Amino acid metabolism
